MapMan bin: Protein translocation > mitochondrion > outer mitochondrion membrane TOM translocation system > component Tom7
Species: Cenchrus purpureus
Database: MapMan bin assignment (PLAZA 5.0)
Identifier: 23.2.1.3
Parent bin: Protein translocation > mitochondrion > outer mitochondrion membrane TOM translocation system

Genes assigned to this bin (2):
- GWHGAORA032348
- GWHGAORA044008
